Organism: Helicobacter bilis ATCC 43879. Proteins placed by automatic annotation (unreviewed entries).

Sub-pathway: 2-hydroxy-3-oxobutyl phosphate from D-ribulose 5-phosphate
Step 1 of 1: 3,4-dihydroxy-2-butanone-4-phosphate synthase (EC 4.1.99.12). Genes: ribB (HRAG_00136, C3XDJ0)
  D-ribulose 5-phosphate = (2S)-2-hydroxy-3-oxobutyl phosphate + formate + H(+) [RHEA:18457]

Sub-pathway: 5-amino-6-(D-ribitylamino)uracil from GTP
Step 1 of 4: GTP cyclohydrolase II (EC 3.5.4.25). Genes: ribA (HRAG_00143, C3XDJ7)
  GTP + 4 H2O = 2,5-diamino-6-hydroxy-4-(5-phosphoribosylamino)-pyrimidine + formate + 2 phosphate + 3 H(+) [RHEA:23704]

Sub-pathway: riboflavin from 2-hydroxy-3-oxobutyl phosphate and 5-amino-6-(D-ribitylamino)uracil
Step 1 of 2: 6,7-dimethyl-8-ribityllumazine synthase (EC 2.5.1.78). Genes: ribH (HRAG_01588, C3XHP2)
  (2S)-2-hydroxy-3-oxobutyl phosphate + 5-amino-6-(D-ribitylamino)uracil = 6,7-dimethyl-8-(1-D-ribityl)lumazine + phosphate + 2 H2O + H(+) [RHEA:26152]

Not placed at a step:
Other members. Genes: HRAG_00344 (C3XE48)

Pathway: riboflavin biosynthesis (cofactor biosynthesis) in Helicobacter bilis ATCC 43879.
